Organism: Zoysia japonica ssp. nagirizaki
Source: MapMan bin assignment (PLAZA 5.0)

Genes assigned to this bin (1):
- Zjn_sc00002.1.g05660.1.sm.mkhc

MapMan bin: RNA biosynthesis > RNA polymerase II-dependent transcription > transcription elongation > ELONGATOR transcription elongation complex > component ELP6
Identifier: 15.3.5.2.6
Parent bin: RNA biosynthesis > RNA polymerase II-dependent transcription > transcription elongation > ELONGATOR transcription elongation complex
